Acetyl-CoA biosynthesis in Deinococcus psychrotolerans

Class: Metabolic intermediate biosynthesis. Proteins placed by automatic annotation (unreviewed entries).

Sub-pathway: acetyl-CoA from acetate
Step 1 of 2: acetate kinase (EC 2.7.2.1). Genes: ackA (EHF33_02815, A0A3G8YA51)
  acetate + ATP = acetyl phosphate + ADP [RHEA:11352]
Step 2 of 2: phosphate acetyltransferase (EC 2.3.1.8). Genes: EHF33_01605 (A0A3G8YJI7)
  acetyl-CoA + phosphate = acetyl phosphate + CoA [RHEA:19521]
